L-lysine biosynthesis via DAP pathway in Achromobacter agilis

Class: Amino-acid biosynthesis. Proteins placed by automatic annotation (unreviewed entries).

Sub-pathway: (S)-tetrahydrodipicolinate from L-aspartate
Step 1 of 4: aspartate kinase (EC 2.7.2.4). Genes: AGI3411_02044 (A0A446CBD1)
  L-aspartate + ATP = 4-phospho-L-aspartate + ADP [RHEA:23776]
Step 2 of 4: aspartate-semialdehyde dehydrogenase (EC 1.2.1.11). Genes: asd (AGI3411_05632, A0A446CXI2)
  L-aspartate 4-semialdehyde + phosphate + NADP(+) = 4-phospho-L-aspartate + NADPH + H(+) [RHEA:24284]
Step 3 of 4: 4-hydroxy-tetrahydrodipicolinate synthase (EC 4.3.3.7). Genes: dapA_1 (AGI3411_00307, A0A446C2N9), dapA_3 (AGI3411_01208, A0A446C717), dapA_4 (AGI3411_01662, A0A446C9R3), dapA_5 (AGI3411_01767, A0A446C9S7), dapA_6 (AGI3411_01997, A0A446CB23), dapA_8 (AGI3411_04853, A0A446CSZ4)
  L-aspartate 4-semialdehyde + pyruvate = (2S,4S)-4-hydroxy-2,3,4,5-tetrahydrodipicolinate + H2O + H(+) [RHEA:34171]
Step 4 of 4: 4-hydroxy-tetrahydrodipicolinate reductase (EC 1.17.1.8). Genes: dapB (AGI3411_01233, A0A446C721)
  (S)-2,3,4,5-tetrahydrodipicolinate + NADP(+) + H2O = (2S,4S)-4-hydroxy-2,3,4,5-tetrahydrodipicolinate + NADPH + H(+) [RHEA:35331]
  (S)-2,3,4,5-tetrahydrodipicolinate + NAD(+) + H2O = (2S,4S)-4-hydroxy-2,3,4,5-tetrahydrodipicolinate + NADH + H(+) [RHEA:35323]

Sub-pathway: LL-2,6-diaminopimelate from (S)-tetrahydrodipicolinate (succinylase route)
Step 1 of 3: 2,3,4,5-tetrahydropyridine-2,6-dicarboxylate N-succinyltransferase (EC 2.3.1.117). Genes: dapD_1 (AGI3411_00635, A0A446C4I0), dapD_2 (AGI3411_04664, A0A446CRN7)
  (S)-2,3,4,5-tetrahydrodipicolinate + succinyl-CoA + H2O = (S)-2-succinylamino-6-oxoheptanedioate + CoA [RHEA:17325]
Step 3 of 3: succinyl-diaminopimelate desuccinylase (EC 3.5.1.18). Genes: dapE_1 (AGI3411_00636, A0A446C4I3), ylmB_1 (AGI3411_04341, A0A446CPV0)
  N-succinyl-(2S,6S)-2,6-diaminopimelate + H2O = (2S,6S)-2,6-diaminopimelate + succinate [RHEA:22608]

Sub-pathway: DL-2,6-diaminopimelate from LL-2,6-diaminopimelate
Step 1 of 1: diaminopimelate epimerase (EC 5.1.1.7). Genes: dapF (AGI3411_00250, A0A446C2G4)
  (2S,6S)-2,6-diaminopimelate = meso-2,6-diaminopimelate [RHEA:15393]

Sub-pathway: L-lysine from DL-2,6-diaminopimelate
Step 1 of 1: diaminopimelate decarboxylase (EC 4.1.1.20). Genes: lysA_1 (AGI3411_00341, A0A446C2Q0), lysA_2 (AGI3411_00707, A0A446C4R6)
  meso-2,6-diaminopimelate + H(+) = L-lysine + CO2 [RHEA:15101]
